EMBL GEMs Tenuibacillus multivorans CGMCC 1 3442: Glycerophospholipid metabolism
Organism: Tenuibacillus multivorans CGMCC 1 3442
109 reactions and 13 genes.
The model file names no subsystems; reactions are grouped by the subsystem or pathway that their identifiers have in BiGG, VMH, KEGG or MetaCyc, so a group may be only a fragment of its pathway.

- 2-Acyl-sn-glycero-3-phosphoethanolamine (n-C14:0) + ATP + Tetradecanoate (n-C14:0) -> AMP + Phosphatidylethanolamine (ditetradecanoyl, n-C14:0) + Diphosphate in the cytosol. 2-acyl-glycerophospho-ethanolamine acyltransferase (n-C14:0), no gene assigned.
- 2-Acyl-sn-glycero-3-phosphoglycerol (n-C14:0) + ATP + Tetradecanoate (n-C14:0) -> AMP + Phosphatidylglycerol (ditetradecanoyl, n-C14:0) + Diphosphate in the cytosol. 2-acyl-glycerophospho-glycerol acyltransferase (n-C14:0), no gene assigned.
- Dodecanoyl-ACP (n-C12:0ACP) + H+ + Phosphate -> Acyl carrier protein + Dodecanoly-phosphate (n-C12:0) in the cytosol. Acyl-(acyl carrier protein):phosphate acyltransferase (C12:0), encoded by WP_093855705.1.
- Dodecanoly-phosphate (n-C12:0) + Glycerol 3-phosphate -> 1-dodecanoyl-sn-glycerol 3-phosphate + H+ + Phosphate in the cytosol. Acyl-phosphate:glycerol-3-phosphate acyltransferase (C12:0), encoded by WP_093856974.1.
- 1-dodecanoyl-sn-glycerol 3-phosphate + Dodecanoyl-ACP (n-C12:0ACP) -> Acyl carrier protein + 1,2-didodecanoyl-sn-glycerol 3-phosphate in the cytosol. 1-tetradecanoyl-sn-glycerol 3-phosphate O-acyltransferase (n-C12:0) (EC 2.3.1.51), encoded by WP_093857964.1.
- CTP + H+ + 1,2-didodecanoyl-sn-glycerol 3-phosphate -> CDP-1,2-didodecanoylglycerol + Diphosphate in the cytosol. CDP-diacylglycerol synthetase (n-C12:0) (EC 2.7.7.41), encoded by WP_093856311.1 or WP_093857803.1.
- CDP-1,2-didodecanoylglycerol + Glycerol 3-phosphate -> CMP + H+ + Phosphatidylglycerophosphate (didodecanoyl, n-C12:0) in the cytosol. Phosphatidylglycerol synthase (n-C12:0) (EC 2.7.8.5), no gene assigned.
- CDP-1,2-didodecanoylglycerol + L-Serine -> CMP + H+ + Phosphatidylserine (didodecanoyl, n-C12:0) in the cytosol. Phosphatidylserine syntase (n-C12:0) (EC 2.7.8.8), no gene assigned.
- H+ + Phosphatidylserine (didodecanoyl, n-C12:0) -> CO2 + Phosphatidylethanolamine (didodecanoyl, n-C12:0) in the cytosol. Phosphatidylserine decarboxylase (n-C12:0) (EC 4.1.1.65), no gene assigned.
- H+ + Myristoyl-ACP (n-C14:0ACP) + Phosphate -> Acyl carrier protein + Tetradecanoyl-phosphate (n-C14:0) in the cytosol. Acyl-(acyl carrier protein):phosphate acyltransferase (C14:0), encoded by WP_093855705.1.
- Glycerol 3-phosphate + Tetradecanoyl-phosphate (n-C14:0) -> 1-tetradecanoyl-sn-glycerol 3-phosphate + H+ + Phosphate in the cytosol. Acyl-phosphate:glycerol-3-phosphate acyltransferase (C14:0), encoded by WP_093856974.1.
- 1-tetradecanoyl-sn-glycerol 3-phosphate + Myristoyl-ACP (n-C14:0ACP) -> Acyl carrier protein + 1,2-ditetradecanoyl-sn-glycerol 3-phosphate in the cytosol. 1-tetradecanoyl-sn-glycerol 3-phosphate O-acyltransferase (n-C14:0) (EC 2.3.1.51), encoded by WP_093857964.1.
- CTP + H+ + 1,2-ditetradecanoyl-sn-glycerol 3-phosphate -> CDP-1,2-ditetradecanoylglycerol + Diphosphate in the cytosol. CDP-diacylglycerol synthetase (n-C14:0) (EC 2.7.7.41), encoded by WP_093856311.1 or WP_093857803.1.
- CDP-1,2-ditetradecanoylglycerol + Glycerol 3-phosphate -> CMP + H+ + Phosphatidylglycerophosphate (ditetradecanoyl, n-C14:0) in the cytosol. Phosphatidylglycerol synthase (n-C14:0), no gene assigned.
- H+ + Phosphate + Cis-tetradec-7-enoyl-[acyl-carrier protein] (n-C14:1) -> Acyl carrier protein + Tetradecanoyl-phosphate (n-C14:1) in the cytosol. Acyl-(acyl carrier protein):phosphate acyltransferase (C14:1), encoded by WP_093855705.1.
- Glycerol 3-phosphate + Tetradecanoyl-phosphate (n-C14:1) -> 1-tetradec-7-enoyl-sn-glycerol 3-phosphate + H+ + Phosphate in the cytosol. Acyl-phosphate:glycerol-3-phosphate acyltransferase (C14:1), encoded by WP_093856974.1.
- 1-tetradec-7-enoyl-sn-glycerol 3-phosphate + Cis-tetradec-7-enoyl-[acyl-carrier protein] (n-C14:1) -> Acyl carrier protein + 1,2-ditetradec-7-enoyl-sn-glycerol 3-phosphate in the cytosol. 1-tetradec-7-enoyl-sn-glycerol 3-phosphate O-acyltransferase (n-C14:1) (EC 2.3.1.51), no gene assigned.
- CTP + H+ + 1,2-ditetradec-7-enoyl-sn-glycerol 3-phosphate -> CDP-1,2-ditetradec-7-enoylglycerol + Diphosphate in the cytosol. CDP-diacylglycerol synthetase (n-C14:1) (EC 2.7.7.41), encoded by WP_093857803.1.
- CDP-1,2-ditetradec-7-enoylglycerol + Glycerol 3-phosphate -> CMP + H+ + Phosphatidylglycerophosphate (ditetradec-7-enoyl, n-C14:1) in the cytosol. Phosphatidylglycerol synthase (n-C14:1), no gene assigned.
- H+ + Palmitoyl-ACP (n-C16:0ACP) + Phosphate -> Acyl carrier protein + Hexadecanoyl-phosphate (n-C16:0) in the cytosol. Acyl-(acyl carrier protein):phosphate acyltransferase (C16:0), encoded by WP_093855705.1.
- Glycerol 3-phosphate + Hexadecanoyl-phosphate (n-C16:0) -> 1-hexadecanoyl-sn-glycerol 3-phosphate + H+ + Phosphate in the cytosol. Acyl-phosphate:glycerol-3-phosphate acyltransferase (C16:0), encoded by WP_093856974.1.
- 1-hexadecanoyl-sn-glycerol 3-phosphate + Palmitoyl-ACP (n-C16:0ACP) -> Acyl carrier protein + 1,2-dihexadecanoyl-sn-glycerol 3-phosphate in the cytosol. 1-hexadecanoyl-sn-glycerol 3-phosphate O-acyltransferase (n-C16:0) (EC 2.3.1.51), encoded by WP_093857099.1 or WP_093857964.1.
- CTP + H+ + 1,2-dihexadecanoyl-sn-glycerol 3-phosphate -> CDP-1,2-dihexadecanoylglycerol + Diphosphate in the cytosol. CDP-diacylglycerol synthetase (n-C16:0) (EC 2.7.7.41), encoded by WP_093856311.1 or WP_093857803.1.
- CDP-1,2-dihexadecanoylglycerol + L-Serine -> CMP + H+ + Phosphatidylserine (dihexadecanoyl, n-C16:0) in the cytosol. Phosphatidylserine syntase (n-C16:0) (EC 2.7.8.8), no gene assigned.
- H+ + Phosphatidylserine (dihexadecanoyl, n-C16:0) -> CO2 + Phosphatidylethanolamine (dihexadecanoyl, n-C16:0) in the cytosol. Phosphatidylserine decarboxylase (n-C16:0) (EC 4.1.1.65), no gene assigned.
- H2O + 1,2-dihexadecanoyl-sn-glycerol 3-phosphate -> 1,2-Diacyl-sn-glycerol (dihexadecanoyl, n-C16:0) + Phosphate in the cytosol. Phosphatidate phosphatase (n-C16:0) (EC 3.1.3.4), no gene assigned.
- 1,2-Diacyl-sn-glycerol (dihexadecanoyl, n-C16:0) + ATP -> ADP + H+ + 1,2-dihexadecanoyl-sn-glycerol 3-phosphate in the cytosol. Diacylglycerol kinase (n-C16:0) (EC 2.7.1.107), encoded by WP_093856120.1.
- H+ + Cis-hexadec-9-enoyl-[acyl-carrier protein] (n-C16:1) + Phosphate -> Acyl carrier protein + Hexadecanoyl-phosphate (n-C16:1) in the cytosol. Acyl-(acyl carrier protein):phosphate acyltransferase (C16:1), encoded by WP_093855705.1.
- Glycerol 3-phosphate + Hexadecanoyl-phosphate (n-C16:1) -> 1-hexadec-9-enoyl-sn-glycerol 3-phosphate + H+ + Phosphate in the cytosol. Acyl-phosphate:glycerol-3-phosphate acyltransferase (C16:1), encoded by WP_093856974.1.
- 1-hexadec-9-enoyl-sn-glycerol 3-phosphate + Cis-hexadec-9-enoyl-[acyl-carrier protein] (n-C16:1) -> Acyl carrier protein + 1,2-dihexadec-9-enoyl-sn-glycerol 3-phosphate in the cytosol. 1-hexadec-7-enoyl-sn-glycerol 3-phosphate O-acyltransferase (n-C16:1) (EC 2.3.1.51), encoded by WP_093857099.1 or WP_093857964.1.
- CTP + H+ + 1,2-dihexadec-9-enoyl-sn-glycerol 3-phosphate -> CDP-1,2-dihexadec-9-enoylglycerol + Diphosphate in the cytosol. CDP-diacylglycerol synthetase (n-C16:1) (EC 2.7.7.41), encoded by WP_093856311.1 or WP_093857803.1.
- CDP-1,2-dihexadec-9-enoylglycerol + Glycerol 3-phosphate -> CMP + H+ + Phosphatidylglycerophosphate (dihexadec-9-enoyl, n-C16:1) in the cytosol. Phosphatidylglycerol synthase (n-C16:1) (EC 2.7.8.5), no gene assigned.
- H2O + 1,2-dihexadec-9-enoyl-sn-glycerol 3-phosphate -> 1,2-Diacyl-sn-glycerol (dihexadec-9-enoyl, n-C16:1) + Phosphate in the cytosol. Phosphatidate phosphatase (n-C16:1), no gene assigned.
- 1,2-Diacyl-sn-glycerol (dihexadec-9-enoyl, n-C16:1) + ATP -> ADP + H+ + 1,2-dihexadec-9-enoyl-sn-glycerol 3-phosphate in the cytosol. Diacylglycerol kinase (n-C16:1), encoded by WP_093856120.1.
- H+ + Octadecanoyl-ACP (n-C18:0ACP) + Phosphate -> Acyl carrier protein + Octadecanoyl-phosphate (n-C18:0) in the cytosol. Acyl-(acyl carrier protein):phosphate acyltransferase (C18:0), encoded by WP_093855705.1.
- Glycerol 3-phosphate + Octadecanoyl-phosphate (n-C18:0) -> 1-octadecanoyl-sn-glycerol 3-phosphate + H+ + Phosphate in the cytosol. Acyl-phosphate:glycerol-3-phosphate acyltransferase (C18:0), encoded by WP_093856974.1.
- 1-octadecanoyl-sn-glycerol 3-phosphate + Octadecanoyl-ACP (n-C18:0ACP) -> Acyl carrier protein + 1,2-dioctadecanoyl-sn-glycerol 3-phosphate in the cytosol. 1-octadecanoyl-sn-glycerol 3-phosphate O-acyltransferase (n-C18:0) (EC 2.3.1.51), encoded by WP_093857099.1 or WP_093857964.1.
- CTP + H+ + 1,2-dioctadecanoyl-sn-glycerol 3-phosphate -> CDP-1,2-dioctadecanoylglycerol + Diphosphate in the cytosol. CDP-diacylglycerol synthetase (n-C18:0) (EC 2.7.7.41), encoded by WP_093856311.1 or WP_093857803.1.
- CDP-1,2-dioctadecanoylglycerol + Glycerol 3-phosphate -> CMP + H+ + Phosphatidylglycerophosphate (dioctadecanoyl, n-C18:0) in the cytosol. Phosphatidylglycerol synthase (n-C18:0) (EC 2.7.8.5), no gene assigned.
- CDP-1,2-dioctadecanoylglycerol + L-Serine -> CMP + H+ + Phosphatidylserine (dioctadecanoyl, n-C18:0) in the cytosol. Phosphatidylserine syntase (n-C18:0) (EC 2.7.8.8), no gene assigned.
- H+ + Phosphatidylserine (dioctadecanoyl, n-C18:0) -> CO2 + Phosphatidylethanolamine (dioctadecanoyl, n-C18:0) in the cytosol. Phosphatidylserine decarboxylase (n-C18:0) (EC 4.1.1.65), no gene assigned.
- H+ + Cis-octadec-11-enoyl-[acyl-carrier protein] (n-C18:1) + Phosphate -> Acyl carrier protein + Octadecanoyl-phosphate (n-C18:1) in the cytosol. Acyl-(acyl carrier protein):phosphate acyltransferase (C18:1), encoded by WP_093855705.1.
- Glycerol 3-phosphate + Octadecanoyl-phosphate (n-C18:1) -> 1-octadec-11-enoyl-sn-glycerol 3-phosphate + H+ + Phosphate in the cytosol. Acyl-phosphate:glycerol-3-phosphate acyltransferase (C18:1), encoded by WP_093856974.1.
- 1-octadec-11-enoyl-sn-glycerol 3-phosphate + Cis-octadec-11-enoyl-[acyl-carrier protein] (n-C18:1) -> Acyl carrier protein + 1,2-dioctadec-11-enoyl-sn-glycerol 3-phosphate in the cytosol. 1-octadec-7-enoyl-sn-glycerol 3-phosphate O-acyltransferase (n-C18:1) (EC 2.3.1.51), encoded by WP_093857099.1 or WP_093857964.1.
- CTP + H+ + 1,2-dioctadec-11-enoyl-sn-glycerol 3-phosphate -> CDP-1,2-dioctadec-11-enoylglycerol + Diphosphate in the cytosol. CDP-diacylglycerol synthetase (n-C18:1) (EC 2.7.7.41), encoded by WP_093856311.1 or WP_093857803.1.
- CDP-1,2-dioctadec-11-enoylglycerol + Glycerol 3-phosphate -> CMP + H+ + Phosphatidylglycerophosphate (dioctadec-11-enoyl, n-C18:1) in the cytosol. Phosphatidylglycerol synthase (n-C18:1) (EC 2.7.8.5), no gene assigned.
- 1,2-Diacyl-sn-glycerol (didodecanoyl, n-C12:0) + ATP -> ADP + H+ + 1,2-didodecanoyl-sn-glycerol 3-phosphate in the cytosol. Diacylglycerol kinase (n-C12:0), encoded by WP_093856120.1.
- 1,2-Diacyl-sn-glycerol (ditetradecanoyl, n-C14:0) + ATP -> ADP + H+ + 1,2-ditetradecanoyl-sn-glycerol 3-phosphate in the cytosol. Diacylglycerol kinase (n-C14:0), encoded by WP_093856120.1.
- 1,2-Diacyl-sn-glycerol (ditetradec-7-enoyl, n-C14:1) + ATP -> ADP + H+ + 1,2-ditetradec-7-enoyl-sn-glycerol 3-phosphate in the cytosol. Diacylglycerol kinase (n-C14:1), encoded by WP_093856120.1.
- 1,2-Diacyl-sn-glycerol (dioctadecanoyl, n-C18:0) + ATP -> ADP + H+ + 1,2-dioctadecanoyl-sn-glycerol 3-phosphate in the cytosol. Diacylglycerol kinase (n-C18:0), encoded by WP_093856120.1.
- 1,2-Diacyl-sn-glycerol (dioctadec-11-enoyl, n-C18:1) + ATP -> ADP + H+ + 1,2-dioctadec-11-enoyl-sn-glycerol 3-phosphate in the cytosol. Diacylglycerol kinase (n-C18:1), encoded by WP_093856120.1.
- 2-hexadec-9-enoyl-sn-glycerol 3-phosphate + H2O -> Glycerol 3-phosphate + 2 H+ + Hexadecenoate (n-C16:1) in the cytosol. Lysophospholipase L2 (2-acylglycerophosphotidate, n-C16:1), no gene assigned.
- Dodecanoyl-ACP (n-C12:0ACP) + Glycerol 3-phosphate -> 1-dodecanoyl-sn-glycerol 3-phosphate + Acyl carrier protein in the cytosol. Glycerol-3-phosphate acyltransferase (C12:0) (EC 2.3.1.15), encoded by WP_093855705.1.
- Glycerol 3-phosphate + Myristoyl-ACP (n-C14:0ACP) -> 1-tetradecanoyl-sn-glycerol 3-phosphate + Acyl carrier protein in the cytosol. Glycerol-3-phosphate acyltransferase (C14:0) (EC 2.3.1.15), encoded by WP_093855705.1.
- Glycerol 3-phosphate + Palmitoyl-ACP (n-C16:0ACP) -> 1-hexadecanoyl-sn-glycerol 3-phosphate + Acyl carrier protein in the cytosol. Glycerol-3-phosphate acyltransferase (C16:0) (EC 2.3.1.15), encoded by WP_093855705.1 or WP_093856974.1.
- Glycerol 3-phosphate + Cis-hexadec-9-enoyl-[acyl-carrier protein] (n-C16:1) -> 1-hexadec-9-enoyl-sn-glycerol 3-phosphate + Acyl carrier protein in the cytosol. Glycerol-3-phosphate acyltransferase (C16:1) (EC 2.3.1.15), encoded by WP_093855705.1 or WP_093856974.1.
- Glycerol 3-phosphate + Octadecanoyl-ACP (n-C18:0ACP) -> 1-octadecanoyl-sn-glycerol 3-phosphate + Acyl carrier protein in the cytosol. Glycerol-3-phosphate acyltransferase (C18:0) (EC 2.3.1.15), encoded by WP_093855705.1 or WP_093856974.1.
- Glycerol 3-phosphate + Cis-octadec-11-enoyl-[acyl-carrier protein] (n-C18:1) -> 1-octadec-11-enoyl-sn-glycerol 3-phosphate + Acyl carrier protein in the cytosol. Glycerol-3-phosphate acyltransferase (C18:1) (EC 2.3.1.15), encoded by WP_093855705.1 or WP_093856974.1.
- Glycerol 3-phosphate + NAD+ <-> Dihydroxyacetone phosphate + H+ + NADH in the cytosol. Glycerol-3-phosphate dehydrogenase (NAD) (EC 1.1.1.94), encoded by WP_093857096.1.
- Glycerol 3-phosphate + Menaquinone 7 -> Dihydroxyacetone phosphate + Menaquinol 7 in the cytosol. Glycerol 3 phosphate dehydrogenase  menaquinone 7, encoded by WP_093856936.1.
- 2-Acyl-sn-glycero-3-phosphoethanolamine (n-C16:1) + ATP + Hexadecenoate (n-C16:1) -> AMP + Phosphatidylethanolamine (dihexadec-9enoyl, n-C16:1) + Diphosphate in the cytosol. 2-acyl-glycerophospho-ethanolamine acyltransferase (n-C16:1), no gene assigned.
- 2-Acyl-sn-glycero-3-phosphoethanolamine (n-C12:0) + H2O -> Dodecanoate (n-C12:0) + Sn-Glycero-3-phosphoethanolamine + H+ in the cytosol. Lysophospholipase L2 (2-acylglycerophosphoethanolamine, n-C12:0), no gene assigned.
- Sn-Glycero-3-phosphoethanolamine + H2O -> Ethanolamine + Glycerol 3-phosphate + H+ in the cytosol. Glycerophosphodiester phosphodiesterase (Glycerophosphoethanolamine) (EC 3.1.4.46), encoded by WP_093855865.1 or WP_093856789.1 or WP_093857182.1.
- 2-Acyl-sn-glycero-3-phosphoethanolamine (n-C16:0) + H2O -> Sn-Glycero-3-phosphoethanolamine + H+ + Hexadecanoate (n-C16:0) in the cytosol. Lysophospholipase L2 (2-acylglycerophosphoethanolamine, n-C16:0) (EC 3.1.1.5), encoded by WP_093857851.1.
- 2-Acyl-sn-glycero-3-phosphoethanolamine (n-C18:0) + H2O -> Sn-Glycero-3-phosphoethanolamine + H+ + Octadecanoate (n-C18:0) in the cytosol. Lysophospholipase L2 (2-acylglycerophosphoethanolamine, n-C18:0) (EC 3.1.1.5), encoded by WP_093857851.1.
- 2-Acyl-sn-glycero-3-phosphoglycerol (n-C18:0) + ATP + Octadecanoate (n-C18:0) -> AMP + Phosphatidylglycerol (dioctadecanoyl, n-C18:0) + Diphosphate in the cytosol. 2-acyl-glycerophospho-glycerol acyltransferase (n-C18:0), no gene assigned.
- 2-Acyl-sn-glycero-3-phosphoglycerol (n-C12:0) + H2O -> Dodecanoate (n-C12:0) + Glycerophosphoglycerol + H+ in the cytosol. Lysophospholipase L2 (2-acylglycerophosphoglycerol, n-C12:0), no gene assigned.
- Glycerophosphoglycerol + H2O -> Glycerol + Glycerol 3-phosphate + H+ in the cytosol. Glycerophosphodiester phosphodiesterase (Glycerophosphoglycerol) (EC 3.1.4.46), encoded by WP_093855865.1 or WP_093856789.1 or WP_093857182.1.
- 2-Acyl-sn-glycero-3-phosphoglycerol (n-C14:1) + H2O -> Glycerophosphoglycerol + H+ + Tetradecenoate (n-C14:1) in the cytosol. Lysophospholipase L2 (2-acylglycerophosphoglycerol, n-C14:1), no gene assigned.
- 2-Acyl-sn-glycero-3-phosphoethanolamine (n-C14:1) + ATP + Tetradecenoate (n-C14:1) -> AMP + Phosphatidylethanolamine (ditetradec-7-enoyl, n-C14:1) + Diphosphate in the cytosol. 2-acyl-glycerophospho-ethanolamine acyltransferase (n-C14:1), no gene assigned.
- 2-Acyl-sn-glycero-3-phosphoglycerol (n-C14:1) + ATP + Tetradecenoate (n-C14:1) -> AMP + Phosphatidylglycerol (ditetradec-7-enoyl, n-C14:1) + Diphosphate in the cytosol. 2-acyl-glycerophospho-glycerol acyltransferase (n-C14:1), no gene assigned.
- 2-Acyl-sn-glycero-3-phosphoglycerol (n-C18:1) + H2O -> Glycerophosphoglycerol + H+ + Octadecenoate (n-C18:1) in the cytosol. Lysophospholipase L2 (2-acylglycerophosphoglycerol, n-C18:1), no gene assigned.
- 2-Acyl-sn-glycero-3-phosphoglycerol (n-C18:1) + ATP + Octadecenoate (n-C18:1) -> AMP + Phosphatidylglycerol (dioctadec-11-enoyl, n-C18:1) + Diphosphate in the cytosol. 2-acyl-glycerophospho-glycerol acyltransferase (n-C18:1), no gene assigned.
- H2O + 1,2-didodecanoyl-sn-glycerol 3-phosphate -> 1,2-Diacyl-sn-glycerol (didodecanoyl, n-C12:0) + Phosphate in the periplasm. Phosphatidate phosphatase (periplasmic, n-C12:0), no gene assigned.
- H2O + 1,2-ditetradec-7-enoyl-sn-glycerol 3-phosphate -> 1,2-Diacyl-sn-glycerol (ditetradec-7-enoyl, n-C14:1) + Phosphate in the periplasm. Phosphatidate phosphatase (periplasmic, n-C14:1), no gene assigned.
- H2O + 1,2-dioctadecanoyl-sn-glycerol 3-phosphate -> 1,2-Diacyl-sn-glycerol (dioctadecanoyl, n-C18:0) + Phosphate in the periplasm. Phosphatidate phosphatase (periplasmic, n-C18:0), no gene assigned.
- H2O + 1,2-dioctadec-11-enoyl-sn-glycerol 3-phosphate -> 1,2-Diacyl-sn-glycerol (dioctadec-11-enoyl, n-C18:1) + Phosphate in the periplasm. Phosphatidate phosphatase (periplasmic, n-C18:1), no gene assigned.
- H2O + Phosphatidylglycerophosphate (didodecanoyl, n-C12:0) -> Phosphatidylglycerol (didodecanoyl, n-C12:0) + Phosphate in the periplasm. Phosphatidylglycerol phosphate phosphatase (periplasm, n-C14:0) (EC 3.1.3.27), no gene assigned.
- H2O + Phosphatidylglycerol (didodecanoyl, n-C12:0) -> 2-Acyl-sn-glycero-3-phosphoglycerol (n-C12:0) + Dodecanoate (n-C12:0) + H+ in the periplasm. Phospholipase A1 (phosphatidylglycerol, n-C12:0) (periplasm), no gene assigned.
- H2O + Phosphatidylglycerophosphate (ditetradecanoyl, n-C14:0) -> Phosphatidylglycerol (ditetradecanoyl, n-C14:0) + Phosphate in the periplasm. Phosphatidylglycerol phosphate phosphatase (periplasm, n-C14:0), no gene assigned.
- 2 Phosphatidylglycerol (ditetradecanoyl, n-C14:0) <-> Cardiolipin (tetratetradecanoyl, n-C14:0) + Glycerol in the periplasm. Cardiolipin synthase (periplasmic, n-C14:0), no gene assigned.
- Cardiolipin (tetratetradecanoyl, n-C14:0) + H2O -> H+ + 1,2-ditetradecanoyl-sn-glycerol 3-phosphate + Phosphatidylglycerol (ditetradecanoyl, n-C14:0) in the periplasm. Cardiolipin hydrolase (periplasm, n-C14:0), no gene assigned.
- H2O + 1,2-ditetradecanoyl-sn-glycerol 3-phosphate -> 1,2-Diacyl-sn-glycerol (ditetradecanoyl, n-C14:0) + Phosphate in the periplasm. Phosphatidate phosphatase (periplasmic, n-C14:0), no gene assigned.
- H2O + 1,2-ditetradecanoyl-sn-glycerol 3-phosphate -> 1-tetradecanoyl-sn-glycerol 3-phosphate + H+ + Tetradecanoate (n-C14:0) in the periplasm. Phospholipase A2 (phosphatidate, n-C14:0) (periplasm) (EC 3.1.1.4), no gene assigned.
- 1-tetradecanoyl-sn-glycerol 3-phosphate + H2O -> Glycerol 3-phosphate + H+ + Tetradecanoate (n-C14:0) in the periplasm. Lysophospholipase L1 (2-acylglycerophosphotidate, n-C14:0) (periplasm) (EC 3.1.1.5), no gene assigned.
- H2O + Phosphatidylglycerol (ditetradecanoyl, n-C14:0) -> 2-Acyl-sn-glycero-3-phosphoglycerol (n-C14:0) + H+ + Tetradecanoate (n-C14:0) in the periplasm. Phospholipase A1 (phosphatidylglycerol, n-C14:0) (periplasm), no gene assigned.
- H2O + Phosphatidylglycerol (ditetradecanoyl, n-C14:0) -> 1-Acyl-sn-glycero-3-phosphoglycerol (n-C14:0) + H+ + Tetradecanoate (n-C14:0) in the periplasm. Phospholipase A2 (phosphatidylglycerol, n-C14:0) (periplasm), no gene assigned.
- 1-Acyl-sn-glycero-3-phosphoglycerol (n-C14:0) + H2O -> Glycerophosphoglycerol + H+ + Tetradecanoate (n-C14:0) in the periplasm. Lysophospholipase L1 (2-acylglycerophosphoglycerol, n-C14:0) (periplasm), no gene assigned.
- H2O + Phosphatidylglycerophosphate (ditetradec-7-enoyl, n-C14:1) -> Phosphatidylglycerol (ditetradec-7-enoyl, n-C14:1) + Phosphate in the periplasm. Phosphatidylglycerol phosphate phosphatase (periplasm, n-C14:1), no gene assigned.
- H2O + Phosphatidylglycerol (ditetradec-7-enoyl, n-C14:1) -> 2-Acyl-sn-glycero-3-phosphoglycerol (n-C14:1) + H+ + Tetradecenoate (n-C14:1) in the periplasm. Phospholipase A1 (phosphatidylglycerol, n-C14:1) (periplasm), no gene assigned.
- H2O + Phosphatidylglycerophosphate (dihexadec-9-enoyl, n-C16:1) -> Phosphatidylglycerol (dihexadec-9-enoyl, n-C16:1) + Phosphate in the periplasm. Phosphatidylglycerol phosphate phosphatase (periplasm, n-C16:1) (EC 3.1.3.27), no gene assigned.
- H2O + Phosphatidylglycerol (dihexadec-9-enoyl, n-C16:1) -> 1-Acyl-sn-glycero-3-phosphoglycerol (n-C16:1) + H+ + Hexadecenoate (n-C16:1) in the periplasm. Phospholipase A2 (phosphatidylglycerol, n-C16:1) (periplasm), no gene assigned.
- 1-Acyl-sn-glycero-3-phosphoglycerol (n-C16:1) + H2O -> Glycerophosphoglycerol + H+ + Hexadecenoate (n-C16:1) in the periplasm. Lysophospholipase L1 (2-acylglycerophosphoglycerol, n-C16:1) (periplasm), no gene assigned.
- H2O + Phosphatidylglycerophosphate (dioctadecanoyl, n-C18:0) -> Phosphatidylglycerol (dioctadecanoyl, n-C18:0) + Phosphate in the periplasm. Phosphatidylglycerol phosphate phosphatase (periplasm, n-C18:0) (EC 3.1.3.27), no gene assigned.
- H2O + Phosphatidylglycerol (dioctadecanoyl, n-C18:0) -> 2-Acyl-sn-glycero-3-phosphoglycerol (n-C18:0) + H+ + Octadecanoate (n-C18:0) in the periplasm. Phospholipase A1 (phosphatidylglycerol, n-C18:0) (periplasm), no gene assigned.
- H2O + Phosphatidylglycerol (dioctadecanoyl, n-C18:0) -> 1-Acyl-sn-glycero-3-phosphoglycerol (n-C18:0) + H+ + Octadecanoate (n-C18:0) in the periplasm. Phospholipase A2 (phosphatidylglycerol, n-C18:0) (periplasm), no gene assigned.
- 1-Acyl-sn-glycero-3-phosphoglycerol (n-C18:0) + H2O -> Glycerophosphoglycerol + H+ + Octadecanoate (n-C18:0) in the periplasm. Lysophospholipase L1 (2-acylglycerophosphoglycerol, n-C18:0) (periplasm), no gene assigned.
- H2O + Phosphatidylglycerophosphate (dioctadec-11-enoyl, n-C18:1) -> Phosphatidylglycerol (dioctadec-11-enoyl, n-C18:1) + Phosphate in the periplasm. Phosphatidylglycerol phosphate phosphatase (periplasm, n-C18:1) (EC 3.1.3.27), no gene assigned.
- H2O + Phosphatidylglycerol (dioctadec-11-enoyl, n-C18:1) -> 2-Acyl-sn-glycero-3-phosphoglycerol (n-C18:1) + H+ + Octadecenoate (n-C18:1) in the periplasm. Phospholipase A1 (phosphatidylglycerol, n-C18:1) (periplasm), no gene assigned.
- H2O + 1,2-dihexadec-9-enoyl-sn-glycerol 3-phosphate -> 2-hexadec-9-enoyl-sn-glycerol 3-phosphate + Hexadecenoate (n-C16:1) in the periplasm. Phospholipase A1 (phosphatidate, n-C16:1) (periplasm), no gene assigned.
- H2O + Phosphatidylethanolamine (didodecanoyl, n-C12:0) -> 2-Acyl-sn-glycero-3-phosphoethanolamine (n-C12:0) + Dodecanoate (n-C12:0) + H+ in the periplasm. Phospholipase A1 (phosphatidylethanolamine, n-C12:0) (periplasm), no gene assigned.
- H2O + Phosphatidylethanolamine (ditetradecanoyl, n-C14:0) -> 2-Acyl-sn-glycero-3-phosphoethanolamine (n-C14:0) + H+ + Tetradecanoate (n-C14:0) in the periplasm. Phospholipase A1 (phosphatidylethanolamine, n-C14:0) (periplasm), no gene assigned.
- H2O + Phosphatidylethanolamine (ditetradec-7-enoyl, n-C14:1) -> 2-Acyl-sn-glycero-3-phosphoethanolamine (n-C14:1) + H+ + Tetradecenoate (n-C14:1) in the periplasm. Phospholipase A1 (phosphatidylethanolamine, n-C14:1) (periplasm), no gene assigned.
- H2O + Phosphatidylethanolamine (dihexadecanoyl, n-C16:0) -> 2-Acyl-sn-glycero-3-phosphoethanolamine (n-C16:0) + H+ + Hexadecanoate (n-C16:0) in the periplasm. Phospholipase A1 (phosphatidylethanolamine, n-C16:0) (periplasm) (EC 3.1.1.32), no gene assigned.
- H2O + Phosphatidylethanolamine (dihexadec-9enoyl, n-C16:1) -> 2-Acyl-sn-glycero-3-phosphoethanolamine (n-C16:1) + H+ + Hexadecenoate (n-C16:1) in the periplasm. Phospholipase A1 (phosphatidylethanolamine, n-C16:1) (periplasm), no gene assigned.
- H2O + Phosphatidylethanolamine (dioctadecanoyl, n-C18:0) -> 2-Acyl-sn-glycero-3-phosphoethanolamine (n-C18:0) + H+ + Octadecanoate (n-C18:0) in the periplasm. Phospholipase A1 (phosphatidylethanolamine, n-C18:0) (periplasm) (EC 3.1.1.32), no gene assigned.
- H2O + 1,2-dihexadecanoyl-sn-glycerol 3-phosphate -> 1-hexadecanoyl-sn-glycerol 3-phosphate + H+ + Hexadecanoate (n-C16:0) in the periplasm. Phospholipase A2 (phosphatidate, n-C16:0) (periplasm) (EC 3.1.1.4), no gene assigned.
- 1-hexadecanoyl-sn-glycerol 3-phosphate + H2O -> Glycerol 3-phosphate + H+ + Hexadecanoate (n-C16:0) in the periplasm. Lysophospholipase L1 (2-acylglycerophosphotidate, n-C16:0) (periplasm) (EC 3.1.1.5), no gene assigned.
- 5 H+ + 3 NADH + Sulfite -> 3 H2O + Hydrogen sulfide + 3 NAD+ in the cytosol. Sulfite reductase, no gene assigned.

Genes: WP_093855705.1, WP_093857964.1, WP_093857099.1, WP_093856974.1, WP_093856120.1, WP_093856311.1, WP_093857803.1, WP_093857096.1, WP_093856936.1, WP_093855865.1, WP_093856789.1, WP_093857182.1, WP_093857851.1